TCA Cycle (SMP0646130)

Organism: Dialister succinatiphilus YIT 11850
Category: Metabolite Pathway / Metabolic
Propagated by homology from SMP0000802

Summary
The citric acid cycle (also named tricarboxylic acid (TCA) cycle or the Krebs cycle), is a collection of 9 enzyme-catalyzed chemical reactions that occur in all living cells undergoing aerobic respiration. The citric acid cycle itself was officially identified in 1937 by Hans Adolf Krebs, who received the Nobel Prize for this discovery in 1953. In eukaryotes, the citric acid cycle occurs in the mitochondria. In prokaryotes, the TCA cycle occurs in the cytoplasm. The TCA cycle starts with acetyl-CoA, which is the “fuel†for the entire cycle. This important molecule comes from the breakdown of glycogen (a stored form of glucose), fats, and many amino acids. At beginning, acetyl-CoA first transfers its 2-carbon acetyl group to the 4-carbon acceptor compound called oxaloacetate to form the 6-carbon compound (citrate) for which the cycle is named. The resulting citrate will have numbers of chemical transformations, whereby it loses one carboxyl group (leading to the 5-carbon compound called alpha-ketoglutarate) and then a second carboxyl group (leading to the 4-carbon compound called succinate). Succinate molecule is further oxidized to fumarate, then malate and finally oxaloacetate. The regeneration of the 4-carbon oxaloacetate, allows the TCA cycle to continue. Oxidation step generates energy that is transferring energy-rich electrons for NAD+ to form NADH in TCA cycle. Each acetyl group will generate 3 NADH in TCA cycle.

Reactions among these elements
1. Adenosine triphosphate + NAD => Adenosine diphosphate + NADP; enzyme: NAD kinase
2. NAD => NADP; enzyme: NAD kinase
3. Oxalacetic acid => Citric acid

Proteins
3-isopropylmalate dehydratase large subunit; 3-isopropylmalate dehydrogenase; Dihydrolipoyl dehydrogenase; Succinate--CoA ligase [ADP-forming] subunit beta; Oxidoreductase; L-lactate dehydrogenase; ABC transporter; Fumarate hydratase class II; Pyruvate dehydrogenase; NAD kinase

Genes in the diagram
leuC

Compounds and other labels in the diagram
2Fe-2S; 3-isopropylmalate dehydrogenase ; 3Fe-4S iron-sulfur cluster; 4Fe-4S; ABC Transporter; Acetyl-CoA; Adenosine diphosphate; Adenosine triphosphate; Aspartate; Carbon dioxide; cis-Aconitic acid; Citric acid; Coenzyme A; D-threo-Isocitric acid; FAD; ferroheme b; Fumaric acid; Hydrogen Ion; Hydroquinone; L-Malic acid; NAD; NADH; NADP; NADPH; Ornithine; Oxalacetic acid; Oxoglutaric acid; Phosphate; Protein; Quinone; Succinic acid; Succinyl-CoA; Ubiquinol-1; Ubiquinone-1; Water